# isobutyryl-CoA dehydrogenase deficiency pathway

Organism: Sus scrofa
Source: Rat Genome Database Pathway Ontology annotations
Evidence codes: ISO sequence orthology

A condition resulting from impaired amino acid metabolism.

Genes annotated directly: ISO from SMPDB (30):
- ABAT (4-aminobutyrate aminotransferase)
- ACAA2 (acetyl-CoA acyltransferase 2)
- ACAD8 (acyl-CoA dehydrogenase family member 8)
- ACADM (acyl-CoA dehydrogenase medium chain)
- ACADS (acyl-CoA dehydrogenase short chain)
- ACADSB (acyl-CoA dehydrogenase short/branched chain)
- ACAT1 (acetyl-CoA acetyltransferase 1)
- ALDH2 (aldehyde dehydrogenase 2 family member)
- ALDH6A1 (aldehyde dehydrogenase 6 family member A1)
- AOX1 (aldehyde oxidase 1)
- AUH (AU RNA binding methylglutaconyl-CoA hydratase)
- BCAT1 (branched chain amino acid transaminase 1)
- BCKDHA (branched chain keto acid dehydrogenase E1 subunit alpha)
- BCKDHB (branched chain keto acid dehydrogenase E1 subunit beta)
- DBT (dihydrolipoamide branched chain transacylase E2)
- DLD (dihydrolipoamide dehydrogenase)
- ECHS1 (enoyl-CoA hydratase, short chain 1)
- HIBADH (3-hydroxyisobutyrate dehydrogenase)
- HIBCH (3-hydroxyisobutyryl-CoA hydrolase)
- HMGCL (3-hydroxy-3-methylglutaryl-CoA lyase)
- HMGCS2 (3-hydroxy-3-methylglutaryl-CoA synthase 2)
- HSD17B10 (hydroxysteroid 17-beta dehydrogenase 10)
- IVD (isovaleryl-CoA dehydrogenase)
- MCCC1 (methylcrotonyl-CoA carboxylase subunit 1)
- MCCC2 (methylcrotonyl-CoA carboxylase subunit 2)
- MCEE (methylmalonyl-CoA epimerase)
- MMUT (methylmalonyl-CoA mutase)
- OXCT1 (3-oxoacid CoA-transferase 1)
- PCCA (propionyl-CoA carboxylase subunit alpha)
- PCCB (propionyl-CoA carboxylase subunit beta)

Identifier: PW:0001875
Parent terms: is a inborn error of amino acid metabolism pathway
